Regulon: NAC080 targets
Species: Arabidopsis thaliana
Database: PlantRegMap
Transcription factor gene: AT5G07680
Family: NAC
Product: NAC domain containing protein 80
Method: promoter scan with the factor's binding motif, no further support

Genes with the motif in their promoter (509):
AT4G37409, AT3G03510, AT1G55450, AT5G06970, AT1G50680, AT3G46901, GEX3, AT1G01453, AT1G28610, AT1G23520, AT1G58050, AT1G24250, AT5G03620, NRT1.7, AT1G11572, HTA10, AT3G53980, AT3G26720, CYP86C4, AT3G63380, SK7, PYL3, GAUT2, AT3G23680, ASN3,
AT4G30872, TIM17-1, AT1G17160, CXIP1, sks10, AT1G65170, AT1G12855, PIMT2, AT2G14500, GRF8, AT2G23230, AT1G09400, AT4G32785, AT5G18090, AT3G04050, EP1, DBR1, AT1G65120, AT3G47670, SUS1, AT2G07000, AT1G02550, U6-29, CRK36, U2.2,
AT2G37150, AT5G33399, AT2G43880, AGL56, AT5G44630, AT4G19580, AT4G11580, AT5G25430, XTH17, AT4G18540, AT5G17130, FUT10, AT1G78820, ENODL20, AT3G08620, AT2G23390, AT4G29560, AT2G22360, AT5G35640, ZCF37, AT4G05310, AT1G64020, AT2G19700, AT2G18980, AT3G50290,
EDA40, AT3G05327, AT2G23400, AT1G27260, AT1G22290, CA2, AT1G69630, AT4G19820, AT3G28190, AT5G53960, AT1G70250, AT5G42410, AT3G63290, CPT, AT1G08790, AT3G24570, AT3G59170, AT1G51970, AT2G32600, AT1G57565, MIR864, AT5G64230, AT4G27050, SBP2, HA8,
AT5G62860, AT1G27270, AT3G02100, AT5G07610, SYP131, AT1G51055, AT4G16095, AT5G02385, AT2G29820, AT5G53230, AT1G15680, AT1G23510, AT4G05270, AT2G41473, AT5G52880, AT3G21781, AT5G53592, AT4G27290, AT5G14110, AT1G05615, AT4G38780, AT5G16330, AT1G58122, AT2G29360, AT1G71280,
AT3G28610, WIH3, ERO1, AT3G54970, AT5G59070, AT1G52430, CYP76C2, AT2G05330, AT4G00780, FAH2, DEG3, AT4G38790, NF-YB8, AT3G15040, AT5G16286, AT3G27865, AT1G72350, AT4G30310, AT4G38560, AT2G20380, AT4G02880, AT2G33620, AT2G15128, AT1G67020, AGL86,
MBF1A, AT5G17970, NTL, AT5G51260, AT5G16285, AT5G53440, AT2G21550, ABCA6, AT1G23250, SUC9, AT3G50674, CYCA3;3, AT5G20310, AT3G18310, AT2G22650, AT3G52350, AT1G19040, ABCF2, AT3G04200, CLE10, LCR54, AT1G05240, AT1G02540, AT5G15570, RGP3,
RR20, GSTF12, COX17, AT2G29250, AT2G10560, AT1G05250, AT3G58877, AT3G58210, AT1G32250, AT5G38930, RLP27, CSLB01, SK9, AT1G21990, TET13, AT5G62840, AT2G29220, DRT112, CRK13, AT1G52330, AT3G02590, AT1G61880, AT1G19390, AT2G30550, LCR1,
AT1G55660, AT1G65150, AT1G27000, AT5G38386, AT3G49190, AT1G34490, AT1G21528, AT3G05350, AT1G53030, PUM16, AT1G50220, AT1G05700, AT1G26410, AT2G15130, UBC29, AT3G12850, AT3G19330, AT2G41730, AT3G57680, AT2G32070, AT3G13500, HEMA3, AT3G28510, AT1G34795, AT5G15000,
AT4G13680, AT3G48346, AT1G01630, AT3G45390, AT4G34360, AT5G04000, CLE40, SK8, CPK18, AT1G51840, KPL, GATB, AT1G24220, AT2G34030, WR3, AT1G62190, IAA29, AT3G57020, AT5G64110, AT1G23810, AT1G52110, ZAT11, AT1G30670, HO4, BGAL17,
AT3G20220, AT4G11970, AT2G39855, AT1G35330, AT5G44960, AT2G42450, AT2G32380, AT4G05260, ABCE3, AT5G56560, AT5G39460, AT3G27860, AT1G55210, AT1G75720, AT3G19508, AT1G13195, AT3G46890, AT5G26300, AT4G33900, SCRL27, AT3G48220, AT1G23037, MIR416, AT2G24370, AT2G35430,
AT1G24062, AT3G16510, AT1G05270, AT2G43960, AT4G00315, AT1G03990, AT1G59950, AT2G15345, CYP96A14P, ABAP1, AT5G38250, AT3G24580, AT4G11910, ORG1, MEE66, AT1G47680, HEMA2, PMT1, LCR4, AT3G06280, AT1G34825, AT5G16360, AT2G38150, AT5G37200, AT3G53490,
AGL55, AT5G11400, AT5G55350, AT5G49640, AT3G01430, AT3G21338, AT1G72130, AT4G09120, AT3G57640, CRR4, AT5G63690, AT5G10050, AT1G65110, AT1G21529, AT2G33300, AT4G17940, AT3G03405, AT3G16851, AT3G10986, AT3G44780, CYP86C2, ZR3, AT2G33051, AGL97, CYP710A1,
AT4G10010, RALF23, ChiC, NATA1, ATA27, SK10, AT2G36540, AT2G20760, AT5G41740, AT1G22100, AT1G71290, AT1G71370, AT2G10340, AT1G50870, AT5G53800, ILL5, SCRL1, AT4G25580, AT3G60420, AT3G26130, AT1G23240, AT5G46680, AT4G21240, ACYB-2, AT1G57690,
AT4G16015, AT4G05240, AT2G33090, AT1G21470, AT1G58055, AT1G67855, AT3G61035, AT4G17990, AT2G29300, AT5G67640, AT3G21790, GER1, AT3G57460, AT5G32597, TAF11b, AT2G05360, AT1G62820, AT4G26170, AT5G38570, AT3G18120, AT2G01560, AT4G05265, GPX2, AT1G62170, AT4G08740,
AT1G12850, ABC4, MES15, AT5G53240, CID12, AT3G55190, AT2G42670, AT3G09510, AT1G28700, AT2G02890, AT1G32470, PHB7, AT4G00040, ATL1F, AT5G01881, AT1G75870, PHB5, BIP3, ACT9, LHT7, AT2G37160, AT3G59330, AT2G03610, AT1G38630, AT5G03810,
ROPGEF9, AT5G62970, CPK14, AT5G56690, AT2G22520, CEN2, AT3G22440, AT5G57570, AT5G09770, AT1G05670, AT4G17700, AT5G52780, EBS3, AT5G38940, AT1G34830, AT3G14470, AT5G53490, FH6, AT4G17713, ARPC3, PUM21, AT3G21570, AT1G73066, AT4G38781, XTH18,
AT1G34910, AT3G43910, SCPL7, URH2, PUP6, AT3G45760, AGL83, AT1G70960, AT5G38240, AT1G14640, AT5G37160, AT2G33650, AT1G74410, AT1G49900, AT4G26350, AT1G51120, AT4G28160, AT1G51900, AT1G55830, AT3G52260, AT5G35631, AT4G17270, AT3G23350, AT1G22660, AT5G27310,
AT4G28330, AT1G23830, CSLB02, AT2G46100, SK42, AT1G17910, EC1.2, IGMT1, AT5G44345, RLP36, AT5G50230, MIR842, UGT73C6, AT1G58120, AT5G12280, PMT2, AT4G10507, GAD5, AT1G26390, AT4G08730, AT2G31460, AT5G07600, PLL5, ABCI9, MYB16,
MIR822, AT1G09410, AT5G52490, Toc90, AT2G22660, YUC8, AT2G18330, AT3G12420, AT5G37140, hemf2, AT5G43450, AT1G23840, AT3G45330, NAC071, AT4G38552, AT1G52450, AT1G65160, AT5G48710, AT3G27900, AT5G59060, MYB119, AT5G40040, DWF5, XTH11, AT2G23830,
AT3G60560, AT2G34380, AT3G28950, RTFL9, AT3G44620, AT5G24050, AT4G22310, AT5G27220, MYB31
